EMBL GEMs Bacillus manliponensis JCM 15802: Transport, Outer Membrane
Organism: Bacillus manliponensis JCM 15802
14 reactions and 2 genes.
The model file names no subsystems; reactions are grouped by the subsystem or pathway that their identifiers have in BiGG, VMH, KEGG or MetaCyc, so a group may be only a fragment of its pathway.

reaction | equation | compartment | EC | gene rule | PMID
2DHGLCNtex: Ketogluconate transport via diffusion  extracellular to periplasm | 2-Dehydro-D-gluconate [extracellular space] ⇌ 2-Dehydro-D-gluconate [periplasm] | several | - | - | -
3MBtex: 3-methylbutanoic acid transport via diffusion (extracellular to periplasm) | 3-Methylbutanoic acid [extracellular space] ⇌ 3-Methylbutanoic acid [periplasm] | several | - | WP_034639890.1 | -
4HBALDtex: 4-hydroxybenzaldehyde transport via diffusion (extracellular to periplasm) | 4-Hydroxybenzaldehyde [extracellular space] ⇌ 4-Hydroxybenzaldehyde [periplasm] | several | - | WP_034639890.1 | -
4HBZtex: 4-Hydroxybenzoate transport (extracellular) | 4-Hydroxybenzoate [extracellular space] ⇌ 4-Hydroxybenzoate [periplasm] | several | - | WP_034639890.1 | -
BTOHtex: Butanol transport via diffusion (extracellular to periplasm) | Butanol [extracellular space] ⇌ Butanol [periplasm] | several | - | WP_034639890.1 | -
BZtex: Benzoate transport via diffusion (extracellular to periplasm) | Benzoate [extracellular space] ⇌ Benzoate [periplasm] | several | - | WP_034639890.1 | -
CATECHOLtex: Catechol transport via diffusion  extracellular to periplasm | Catechol [extracellular space] ⇌ Catechol [periplasm] | several | - | - | -
DDCAtexi: Fatty acid (dodecanoate) transport via facilitated irreversible diffusion (extracellular to periplasm) | Dodecanoate (n-C12:0) [extracellular space] → Dodecanoate (n-C12:0) [periplasm] | several | - | - | -
DURItex: Deoxyuridine transport via diffusion (extracellular to periplasm) | Deoxyuridine [extracellular space] ⇌ Deoxyuridine [periplasm] | several | - | - | -
GUAtex: Guanine transport via diffusion (extracellular to periplasm) | Guanine [extracellular space] ⇌ Guanine [periplasm] | several | - | WP_034639890.1 | -
HPAtex: 4-hydroxyphenylacetate transport via diffusion (extracellular to periplasm) | 4-Hydroxyphenylacetate [extracellular space] ⇌ 4-Hydroxyphenylacetate [periplasm] | several | - | WP_034640001.1 | -
OXFOtex: Oxalate:Formate antiporter (extracellular to periplasm) | Oxalate [extracellular space] ⇌ Oxalate [periplasm] | several | - | WP_034639890.1 | -
PHEMEtiex: Protoheme transport irreversible out via diffusion (periplasm to extracellular) | Protoheme [periplasm] → Protoheme [extracellular space] | several | - | - | -
TOLtex: Toluene  outer membrane porin transport | Toluene [extracellular space] ⇌ Toluene [periplasm] | several | - | WP_034639890.1 | -

Genes: WP_034639890.1, WP_034640001.1